Peptidoglycan biosynthesis in Pseudoalteromonas byunsanensis

Class: Cell wall biogenesis. Proteins placed by automatic annotation (unreviewed entries).

Member: D-alanine--D-alanine ligase (EC 6.3.2.4). Genes: ddl (BIW53_11390, A0A1S1N768)
  2 D-alanine + ATP = D-alanyl-D-alanine + ADP + phosphate + H(+) [RHEA:11224]
Member: UDP-N-acetylmuramate dehydrogenase (EC 1.3.1.98). Genes: murB (BIW53_01695, A0A1S1ND92)
  UDP-N-acetyl-alpha-D-muramate + NADP(+) = UDP-N-acetyl-3-O-(1-carboxyvinyl)-alpha-D-glucosamine + NADPH + H(+) [RHEA:12248]
Member: glutamate racemase (EC 5.1.1.3). Genes: murI (BIW53_00375, A0A1S1NE56)
  L-glutamate = D-glutamate [RHEA:12813]
Member: UDP-N-acetylmuramoyl-L-alanine--D-glutamate ligase (EC 6.3.2.9). Genes: murD (BIW53_11410, A0A1S1NAK2)
  UDP-N-acetyl-alpha-D-muramoyl-L-alanine + D-glutamate + ATP = UDP-N-acetyl-alpha-D-muramoyl-L-alanyl-D-glutamate + ADP + phosphate + H(+) [RHEA:16429]
Member: UDP-N-acetylglucosamine 1-carboxyvinyltransferase (EC 2.5.1.7). Genes: murA (BIW53_11650, A0A1S1N7L6)
  phosphoenolpyruvate + UDP-N-acetyl-alpha-D-glucosamine = UDP-N-acetyl-3-O-(1-carboxyvinyl)-alpha-D-glucosamine + phosphate [RHEA:18681]
Member: UDP-N-acetylmuramate--L-alanine ligase (EC 6.3.2.8). Genes: murC (BIW53_11395, A0A1S1N600)
  UDP-N-acetyl-alpha-D-muramate + L-alanine + ATP = UDP-N-acetyl-alpha-D-muramoyl-L-alanine + ADP + phosphate + H(+) [RHEA:23372]
Member: UDP-N-acetylmuramoyl-L-alanyl-D-glutamate--2,6-diaminopimelate ligase (EC 6.3.2.13). Genes: murE (BIW53_11425, A0A1S1N7H7)
  UDP-N-acetyl-alpha-D-muramoyl-L-alanyl-D-glutamate + meso-2,6-diaminopimelate + ATP = UDP-N-acetyl-alpha-D-muramoyl-L-alanyl-gamma-D-glutamyl-meso-2,6-diaminopimelate + ADP + phosphate + H(+) [RHEA:23676]
Member: peptidoglycan glycosyltransferase (EC 2.4.99.28). Genes: ftsW (BIW53_11405, A0A1S1N299), mrdB (BIW53_17040, A0A1S1N6P5), BIW53_07145 (A0A1S1NC69), BIW53_01035 (A0A1S1NDE3)
  [GlcNAc-(1->4)-Mur2Ac(oyl-L-Ala-gamma-D-Glu-L-Lys-D-Ala-D-Ala)](n)-di-trans,octa-cis-undecaprenyl diphosphate + beta-D-GlcNAc-(1->4)-Mur2Ac(oyl-L-Ala-gamma-D-Glu-L-Lys-D-Ala-D-Ala)-di-trans,octa-cis-undecaprenyl diphosphate = [GlcNAc-(1->4)-Mur2Ac(oyl-L-Ala-gamma-D-Glu-L-Lys-D-Ala-D-Ala)](n+1)-di-trans,octa-cis-undecaprenyl diphosphate + di-trans,octa-cis-undecaprenyl diphosphate + H(+) [RHEA:23708]
Member: UDP-N-acetylmuramoyl-tripeptide--D-alanyl-D-alanine ligase (EC 6.3.2.10). Genes: murF (BIW53_11420, A0A1S1N7J8)
  D-alanyl-D-alanine + UDP-N-acetyl-alpha-D-muramoyl-L-alanyl-gamma-D-glutamyl-meso-2,6-diaminopimelate + ATP = UDP-N-acetyl-alpha-D-muramoyl-L-alanyl-gamma-D-glutamyl-meso-2,6-diaminopimeloyl-D-alanyl-D-alanine + ADP + phosphate + H(+) [RHEA:28374]
Member: phospho-N-acetylmuramoyl-pentapeptide-transferase (EC 2.7.8.13). Genes: mraY (BIW53_11415, A0A1S1N7D0)
  UDP-N-acetyl-alpha-D-muramoyl-L-alanyl-gamma-D-glutamyl-meso-2,6-diaminopimeloyl-D-alanyl-D-alanine + di-trans,octa-cis-undecaprenyl phosphate = di-trans,octa-cis-undecaprenyl diphospho-N-acetyl-alpha-D-muramoyl-L-alanyl-D-glutamyl-meso-2,6-diaminopimeloyl-D-alanyl-D-alanine + UMP [RHEA:28386]
Member: undecaprenyldiphospho-muramoylpentapeptide beta-N-acetylglucosaminyltransferase (EC 2.4.1.227). Genes: murG (BIW53_11400, A0A1S1N9D9)
  di-trans,octa-cis-undecaprenyl diphospho-N-acetyl-alpha-D-muramoyl-L-alanyl-D-glutamyl-meso-2,6-diaminopimeloyl-D-alanyl-D-alanine + UDP-N-acetyl-alpha-D-glucosamine = di-trans,octa-cis-undecaprenyl diphospho-[N-acetyl-alpha-D-glucosaminyl-(1->4)]-N-acetyl-alpha-D-muramoyl-L-alanyl-D-glutamyl-meso-2,6-diaminopimeloyl-D-alanyl-D-alanine + UDP + H(+) [RHEA:31227]
Other members. Genes: mrdA (BIW53_17035, A0A1S1MYD3), ftsI (BIW53_11430, A0A1S1N2K8), BIW53_17050 (A0A1S1N399), murJ (BIW53_13710, A0A1S1N703)
